Organism: Glycine soja
Source: PlantRegMap
Method: promoter motif matches that lie in conserved elements or pass the FunTFBS conservation filter

Targets with a functional binding site (FunTFBS) (230):
glysoja_005516, glysoja_034840, glysoja_003150, glysoja_030290, glysoja_038892, glysoja_038702, glysoja_026270, glysoja_028523, glysoja_039752, glysoja_004478, glysoja_019135, glysoja_027822, glysoja_009846, glysoja_021062, glysoja_019312, glysoja_027291, glysoja_017976, glysoja_003832, glysoja_015323, glysoja_000935, glysoja_011289, glysoja_037225, glysoja_008920, glysoja_008602, glysoja_037824,
glysoja_006454, glysoja_003170, glysoja_006614, glysoja_024656, glysoja_000788, glysoja_035882, glysoja_021848, glysoja_044343, glysoja_013097, glysoja_002227, glysoja_043007, glysoja_046897, glysoja_025855, glysoja_041416, glysoja_004165, glysoja_032479, glysoja_018562, glysoja_005705, glysoja_012064, glysoja_019000, glysoja_044851, glysoja_002500, glysoja_009528, glysoja_003082, glysoja_019679,
glysoja_042174, glysoja_017783, glysoja_026467, glysoja_000767, glysoja_028208, glysoja_000019, glysoja_033468, glysoja_039480, glysoja_004260, glysoja_032814, glysoja_036394, glysoja_026034, glysoja_000842, glysoja_000453, glysoja_006581, glysoja_007631, glysoja_028308, glysoja_032567, glysoja_031972, glysoja_007874, glysoja_005899, glysoja_030872, glysoja_016319, glysoja_030833, glysoja_005260,
glysoja_046602, glysoja_034379, glysoja_028980, glysoja_004468, glysoja_001910, glysoja_020083, glysoja_006344, glysoja_031489, glysoja_020937, glysoja_028912, glysoja_014944, glysoja_008027, glysoja_003363, glysoja_041945, glysoja_030899, glysoja_020481, glysoja_041133, glysoja_017572, glysoja_009094, glysoja_012534, glysoja_049328, glysoja_021542, glysoja_017630, glysoja_036499, glysoja_032539,
glysoja_009082, glysoja_016577, glysoja_006684, glysoja_002054, glysoja_011004, glysoja_023128, glysoja_045735, glysoja_000621, glysoja_007403, glysoja_030244, glysoja_006558, glysoja_005493, glysoja_018728, glysoja_025006, glysoja_005034, glysoja_048954, glysoja_002814, glysoja_049652, glysoja_026369, glysoja_015334, glysoja_035272, glysoja_004396, glysoja_001309, glysoja_049263, glysoja_024379,
glysoja_026333, glysoja_006949, glysoja_007297, glysoja_044596, glysoja_021238, glysoja_031376, glysoja_028006, glysoja_047353, glysoja_050112, glysoja_014009, glysoja_037397, glysoja_005626, glysoja_008251, glysoja_024425, glysoja_019443, glysoja_031519, glysoja_015821, glysoja_042887, glysoja_026865, glysoja_011696, glysoja_022783, glysoja_012032, glysoja_033408, glysoja_031756, glysoja_014289,
glysoja_005221, glysoja_027330, glysoja_016338, glysoja_010031, glysoja_029235, glysoja_029897, glysoja_017745, glysoja_016574, glysoja_002945, glysoja_042437, glysoja_016917, glysoja_011784, glysoja_029356, glysoja_040357, glysoja_029481, glysoja_021248, glysoja_014926, glysoja_029677, glysoja_000796, glysoja_031517, glysoja_002717, glysoja_030465, glysoja_045054, glysoja_020198, glysoja_026318,
glysoja_027760, glysoja_033844, glysoja_021890, glysoja_019022, glysoja_003632, glysoja_007659, glysoja_022851, glysoja_032090, glysoja_017007, glysoja_038163, glysoja_018628, glysoja_031043, glysoja_041577, glysoja_045502, glysoja_047604, glysoja_031258, glysoja_015078, glysoja_015288, glysoja_036920, glysoja_004638, glysoja_033426, glysoja_023413, glysoja_007956, glysoja_022650, glysoja_002874,
glysoja_001414, glysoja_015081, glysoja_029992, glysoja_003849, glysoja_019528, glysoja_034211, glysoja_029454, glysoja_008680, glysoja_016483, glysoja_026134, glysoja_048200, glysoja_037763, glysoja_021831, glysoja_012109, glysoja_037368, glysoja_038351, glysoja_028995, glysoja_024419, glysoja_038214, glysoja_028079, glysoja_042750, glysoja_024086, glysoja_012504, glysoja_011208, glysoja_021546,
glysoja_035086, glysoja_006116, glysoja_018363, glysoja_020144, glysoja_035111

Targets with a motif in a conserved element (448):
glysoja_001553, glysoja_003398, glysoja_028249, glysoja_014188, glysoja_018572, glysoja_010606, glysoja_039136, glysoja_003344, glysoja_027075, glysoja_006942, glysoja_045842, glysoja_047545, glysoja_047323, glysoja_013942, glysoja_011022, glysoja_026589, glysoja_043559, glysoja_003116, glysoja_014824, glysoja_003234, glysoja_037349, glysoja_025597, glysoja_002055, glysoja_047180, glysoja_021120,
glysoja_018382, glysoja_021022, glysoja_001224, glysoja_038721, glysoja_029229, glysoja_021039, glysoja_021371, glysoja_031143, glysoja_041436, glysoja_020125, glysoja_032769, glysoja_013821, glysoja_030322, glysoja_042889, glysoja_011422, glysoja_039806, glysoja_028744, glysoja_046196, glysoja_028922, glysoja_019605, glysoja_039800, glysoja_028086, glysoja_047757, glysoja_021275, glysoja_004540,
glysoja_008366, glysoja_009158, glysoja_049701, glysoja_046191, glysoja_044292, glysoja_047917, glysoja_027974, glysoja_003349, glysoja_003423, glysoja_044442, glysoja_009454, glysoja_010585, glysoja_017947, glysoja_023933, glysoja_035716, glysoja_002539, glysoja_028302, glysoja_023368, glysoja_006619, glysoja_016510, glysoja_001108, glysoja_035893, glysoja_003502, glysoja_045119, glysoja_023562,
glysoja_035328, glysoja_024232, glysoja_022400, glysoja_026590, glysoja_015814, glysoja_026788, glysoja_043472, glysoja_000664, glysoja_048924, glysoja_046560, glysoja_026565, glysoja_035187, glysoja_034997, glysoja_001771, glysoja_000443, glysoja_030895, glysoja_002041, glysoja_007598, glysoja_040374, glysoja_036553, glysoja_026762, glysoja_008701, glysoja_004347, glysoja_043437, glysoja_006020,
glysoja_011389, glysoja_039446, glysoja_016118, glysoja_017295, glysoja_008740, glysoja_007047, glysoja_000697, glysoja_029544, glysoja_025601, glysoja_006553, glysoja_019873, glysoja_002460, glysoja_000393, glysoja_024243, glysoja_025779, glysoja_041471, glysoja_023840, glysoja_016095, glysoja_020313, glysoja_023462, glysoja_018056, glysoja_031961, glysoja_026766, glysoja_000160, glysoja_024077,
glysoja_039270, glysoja_036687, glysoja_032688, glysoja_000724, glysoja_002643, glysoja_028254, glysoja_034191, glysoja_035261, glysoja_004279, glysoja_025306, glysoja_014950, glysoja_002485, glysoja_043564, glysoja_030763, glysoja_016298, glysoja_000413, glysoja_033806, glysoja_031710, glysoja_001372, glysoja_031873, glysoja_004455, glysoja_018435, glysoja_048626, glysoja_044448, glysoja_034730,
glysoja_042712, glysoja_028046, glysoja_029817, glysoja_047920, glysoja_028944, glysoja_036662, glysoja_042249, glysoja_039128, glysoja_045031, glysoja_009517, glysoja_046325, glysoja_039277, glysoja_019461, glysoja_049994, glysoja_008682, glysoja_012986, glysoja_001621, glysoja_019642, glysoja_035571, glysoja_022399, glysoja_015790, glysoja_014039, glysoja_029187, glysoja_020213, glysoja_034053,
glysoja_009735, glysoja_002224, glysoja_007391, glysoja_032801, glysoja_004526, glysoja_037350, glysoja_025617, glysoja_026240, glysoja_008614, glysoja_027415, glysoja_003180, glysoja_008188, glysoja_048830, glysoja_027188, glysoja_031180, glysoja_011751, glysoja_031658, glysoja_013636, glysoja_002742, glysoja_020649, glysoja_005537, glysoja_019145, glysoja_016882, glysoja_045268, glysoja_009383,
glysoja_011021, glysoja_038120, glysoja_030133, glysoja_016983, glysoja_027189, glysoja_002827, glysoja_048011, glysoja_043046, glysoja_028434, glysoja_010328, glysoja_007707, glysoja_033457, glysoja_013858, glysoja_009757, glysoja_029556, glysoja_037149, glysoja_046495, glysoja_032693, glysoja_020115, glysoja_046216, glysoja_047987, glysoja_013833, glysoja_024742, glysoja_022677, glysoja_009844,
glysoja_019447, glysoja_002562, glysoja_009911, glysoja_010119, glysoja_042162, glysoja_003488, glysoja_003601, glysoja_027394, glysoja_042420, glysoja_009502, glysoja_016288, glysoja_031476, glysoja_013299, glysoja_039470, glysoja_044730, glysoja_041027, glysoja_049159, glysoja_001700, glysoja_025751, glysoja_030157, glysoja_046743, glysoja_011410, glysoja_009651, glysoja_022809, glysoja_027483,
glysoja_010729, glysoja_020402, glysoja_010347, glysoja_022443, glysoja_048873, glysoja_046570, glysoja_002288, glysoja_032511, glysoja_008256, glysoja_001176, glysoja_034735, glysoja_020428, glysoja_012122, glysoja_030476, glysoja_005788, glysoja_024526, glysoja_028246, glysoja_020239, glysoja_012385, glysoja_005627, glysoja_015831, glysoja_002360, glysoja_002629, glysoja_028901, glysoja_003790,
glysoja_014863, glysoja_000854, glysoja_036845, glysoja_049387, glysoja_022766, glysoja_016399, glysoja_029084, glysoja_038095, glysoja_021460, glysoja_024383, glysoja_019525, glysoja_019633, glysoja_013374, glysoja_045090, glysoja_029100, glysoja_016461, glysoja_032949, glysoja_015755, glysoja_016691, glysoja_027170, glysoja_017555, glysoja_019586, glysoja_010936, glysoja_019390, glysoja_019453,
glysoja_019419, glysoja_022810, glysoja_032798, glysoja_027630, glysoja_046979, glysoja_001802, glysoja_000743, glysoja_020427, glysoja_044531, glysoja_042206, glysoja_001893, glysoja_025004, glysoja_020934, glysoja_007102, glysoja_008015, glysoja_013846, glysoja_010032, glysoja_014108, glysoja_012523, glysoja_039028, glysoja_046027, glysoja_026984, glysoja_000894, glysoja_028470, glysoja_002563,
glysoja_015635, glysoja_033073, glysoja_041319, glysoja_044688, glysoja_007249, glysoja_041696, glysoja_024838, glysoja_007456, glysoja_029604, glysoja_046005, glysoja_028030, glysoja_043337, glysoja_007084, glysoja_011421, glysoja_018756, glysoja_003561, glysoja_003089, glysoja_016149, glysoja_027146, glysoja_010198, glysoja_016308, glysoja_020135, glysoja_010425, glysoja_036071, glysoja_041017,
glysoja_005559, glysoja_019152, glysoja_005638, glysoja_030618, glysoja_021577, glysoja_004608, glysoja_031497, glysoja_039370, glysoja_011216, glysoja_029447, glysoja_015653, glysoja_032572, glysoja_009642, glysoja_015960, glysoja_043619, glysoja_021315, glysoja_003845, glysoja_033833, glysoja_038015, glysoja_005418, glysoja_003266, glysoja_020380, glysoja_003443, glysoja_031370, glysoja_012845,
glysoja_041413, glysoja_007626, glysoja_035908, glysoja_030271, glysoja_035892, glysoja_034508, glysoja_042254, glysoja_003772, glysoja_030667, glysoja_034083, glysoja_003087, glysoja_001135, glysoja_039819, glysoja_049805, glysoja_009210, glysoja_030250, glysoja_013690, glysoja_008863, glysoja_024204, glysoja_013830, glysoja_001092, glysoja_032675, glysoja_003947, glysoja_016635, glysoja_014913,
glysoja_003129, glysoja_003128, glysoja_008398, glysoja_003377, glysoja_014313, glysoja_027783, glysoja_038901, glysoja_041631, glysoja_046152, glysoja_007495, glysoja_003295, glysoja_036745, glysoja_034912, glysoja_049079, glysoja_025486, glysoja_028685, glysoja_037081, glysoja_038667, glysoja_037589, glysoja_029279, glysoja_034638, glysoja_009480, glysoja_016241, glysoja_043656, glysoja_021095,
glysoja_039500, glysoja_023254, glysoja_011558, glysoja_028802, glysoja_004287, glysoja_027126, glysoja_048835, glysoja_007639, glysoja_041811, glysoja_037554, glysoja_039737, glysoja_044393, glysoja_012467, glysoja_024661, glysoja_032552, glysoja_031406, glysoja_017335, glysoja_034982, glysoja_011841, glysoja_027533, glysoja_035954, glysoja_032640, glysoja_026494

Regulon: glysoja_021338 targets
